L-proline degradation into L-glutamate in Lophiotrema nucula

Class: Amino-acid degradation. Proteins placed by automatic annotation (unreviewed entries).

Sub-pathway: L-glutamate from L-proline
Step 2 of 2: L-glutamate gamma-semialdehyde dehydrogenase (EC 1.2.1.88). Genes: BDV96DRAFT_565982 (A0A6A5ZPQ0)
  L-glutamate 5-semialdehyde + NAD(+) + H2O = L-glutamate + NADH + 2 H(+) [RHEA:30235]
